A KEGG organism pathway
Organism: Gemmatimonas phototrophica (Prokaryotes > Bacteria > Gemmatimonadota > Gemmatimonas)
Genes are placed on KEGG's reference pathway by orthology. The organism may not use every step.
Only part of this genome's gene assignments is listed here.

Reactions
- 1D-myo-Inositol 3-phosphate => myo-Inositol. 1D-myo-Inositol 3-phosphate + H2O <=> myo-Inositol + Orthophosphate (R01187, EC 3.1.3.25). Catalysed by myo-inositol-1(or 4)-monophosphatase: GEMMAAP_05200.
- Inositol 1-phosphate => myo-Inositol. Inositol 1-phosphate + H2O <=> myo-Inositol + Orthophosphate (R01185, EC 3.1.3.25). Catalysed by myo-inositol-1(or 4)-monophosphatase: GEMMAAP_05200.
- 2,4,6/3,5-Pentahydroxycyclohexanone <=> 3D-3,5/4-Trihydroxycyclohexane-1,2-dione. 2,4,6/3,5-Pentahydroxycyclohexanone <=> 3D-3,5/4-Trihydroxycyclohexane-1,2-dione + H2O (R02782, EC 4.2.1.44). Catalysed by inosose dehydratase: GEMMAAP_07005.
- Glycerone phosphate => D-Glyceraldehyde 3-phosphate. D-Glyceraldehyde 3-phosphate <=> Glycerone phosphate (R01015, EC 5.3.1.1). Catalysed by triosephosphate isomerase (TIM): GEMMAAP_09080.
- 1D-myo-Inositol 3-phosphate => 1-Phosphatidyl-1D-myo-inositol 3-phosphate. 1D-myo-Inositol 3-phosphate + CDP-diacylglycerol <=> 1-Phosphatidyl-1D-myo-inositol 3-phosphate + CMP (R13328, EC 2.7.8.-). Catalysed by phosphatidylinositol phosphate synthase: GEMMAAP_10380.
- myo-Inositol 4-phosphate => myo-Inositol. myo-Inositol 4-phosphate + H2O <=> myo-Inositol + Orthophosphate (R01186, EC 3.1.3.25). Catalysed by myo-inositol-1(or 4)-monophosphatase: GEMMAAP_05200.
- Phytic acid => D-myo-Inositol 1,2,4,5,6-pentakisphosphate. Phytic acid + H2O <=> D-myo-Inositol 1,2,4,5,6-pentakisphosphate + Orthophosphate (R03371, EC 3.1.3.8). Catalysed by 3-phytase: GEMMAAP_05290.
- D-Glucose 6-phosphate <=> 1D-myo-Inositol 3-phosphate (R07324, EC 5.5.1.4). Catalysed by myo-inositol-1-phosphate synthase: GEMMAAP_10375.

This pathway is Inositol phosphate metabolism - Gemmatimonas phototrophica.
KEGG pathway gph00562
Class: Metabolism > Carbohydrate metabolism
